Arginine biosynthesis - Streptomyces vietnamensis
KEGG pathway svt00220
Organism: Streptomyces vietnamensis (Prokaryotes > Bacteria > Actinomycetota > Streptomyces)
The steps and any description are KEGG's general ones. This genome's genes are matched to them by orthology.
Class: Metabolism > Amino acid metabolism

## Ornithine-ammonia cycle (module M00978, complete in this genome)
Step 1: Ammonia => L-Glutamine. ATP + L-Glutamate + Ammonia <=> ADP + Orthophosphate + L-Glutamine (R00253, EC 6.3.1.2). Catalysed by glutamine synthetase: SVTN_07480, SVTN_10700, SVTN_10760, SVTN_10955, SVTN_37415.
Step 2: L-Glutamine => Carbamoyl phosphate. 2 ATP + L-Glutamine + HCO3- + H2O <=> 2 ADP + Orthophosphate + L-Glutamate + Carbamoyl phosphate (R00575, EC 6.3.5.5). Catalysed by carbamoyl-phosphate synthase large subunit: carB (SVTN_06770); carbamoyl-phosphate synthase small subunit: SVTN_06775.
Step 3: Carbamoyl phosphate => L-Citrulline. Carbamoyl phosphate + L-Ornithine <=> Orthophosphate + L-Citrulline (R01398, EC 2.1.3.3). Catalysed by ornithine carbamoyltransferase: SVTN_29000.
Step 4: L-Citrulline => N-(L-Arginino)succinate. ATP + L-Citrulline + L-Aspartate <=> AMP + Diphosphate + N-(L-Arginino)succinate (R01954, EC 6.3.4.5). Catalysed by argininosuccinate synthase: SVTN_07300.
Step 5: N-(L-Arginino)succinate => L-Arginine. N-(L-Arginino)succinate <=> Fumarate + L-Arginine (R01086, EC 4.3.2.1). Catalysed by argininosuccinate lyase: SVTN_07245.
Step 6: L-Arginine => CO2 + Ammonia. L-Arginine + 2 H2O <=> L-Ornithine + CO2 + 2 Ammonia (R13308, EC 3.5.3.27). Catalysed by arginine dihydrolase: SVTN_11115.

## Arginine biosynthesis, glutamate => acetylcitrulline => arginine (module M00845, partly present)
Step 1: L-Glutamate => N-Acetyl-L-glutamate. Acetyl-CoA + L-Glutamate <=> CoA + N-Acetyl-L-glutamate (R00259, EC 2.3.1.1). Catalysed by amino-acid N-acetyltransferase: SVTN_16790; glutamate N-acetyltransferase / amino-acid N-acetyltransferase: SVTN_07280; N-acetylglutamate synthase: SVTN_24845.
Step 2: N-Acetyl-L-glutamate => N-Acetyl-L-glutamate 5-phosphate. Reaction R02649. No gene is listed for this step.
Step 3: N-Acetyl-L-glutamate 5-phosphate => N-Acetyl-L-glutamate 5-semialdehyde. N-Acetyl-L-glutamate 5-semialdehyde + Orthophosphate + NADP+ <=> N-Acetyl-L-glutamate 5-phosphate + NADPH + H+ (R03443, EC 1.2.1.38). Catalysed by N-acetyl-gamma-glutamyl-phosphate reductase: SVTN_07285.
Step 4: N-Acetyl-L-glutamate 5-semialdehyde => N-Acetylornithine. N-Acetylornithine + 2-Oxoglutarate <=> N-Acetyl-L-glutamate 5-semialdehyde + L-Glutamate (R02283, EC 2.6.1.11). Catalysed by acetylornithine/N-succinyldiaminopimelate aminotransferase: SVTN_07270.
Step 5: N-Acetylornithine + Carbamoyl phosphate => N-Acetyl-L-citrulline. Reaction R07245. No gene is listed for this step.
Step 6: N-Acetyl-L-citrulline => L-Citrulline. Reaction R09107. No gene is listed for this step.
Step 7: L-Citrulline + L-Aspartate => N-(L-Arginino)succinate. Reaction R01954 (SVTN_07300), as in step 4 of module M00978.
Step 8: N-(L-Arginino)succinate => L-Arginine + Fumarate. Reaction R01086 (SVTN_07245), as in step 5 of module M00978.

## Further reactions
* N-Acetylornithine <=> L-Ornithine. N-Acetylornithine + L-Glutamate <=> L-Ornithine + N-Acetyl-L-glutamate (R02282, EC 2.3.1.35). Catalysed by glutamate N-acetyltransferase / amino-acid N-acetyltransferase: SVTN_07280.
* L-Arginine => L-Ornithine + Urea. L-Arginine + H2O <=> L-Ornithine + Urea (R00551, EC 3.5.3.1). Catalysed by arginase: SVTN_29040.
* L-Glutamate <=> Ammonia. L-Glutamate + NAD+ + H2O <=> 2-Oxoglutarate + Ammonia + NADH + H+ (R00243, EC 1.4.1.2, 1.4.1.3). Catalysed by glutamate dehydrogenase (NAD(P)+): SVTN_05135; glutamate dehydrogenase: SVTN_14620.
* Ammonia <=> Carbamoyl phosphate. ATP + Ammonia + HCO3- <=> ADP + Carbamoyl phosphate + H2O (R00150, EC 2.7.2.2). Catalysed by carbamate kinase: SVTN_30865.
* L-Glutamate <=> Ammonia. L-Glutamate + NADP+ + H2O <=> 2-Oxoglutarate + Ammonia + NADPH + H+ (R00248, EC 1.4.1.3). Catalysed by glutamate dehydrogenase (NAD(P)+): SVTN_05135.
* L-Arginine <=> L-Citrulline. L-Arginine + H2O <=> L-Citrulline + Ammonia (R00552, EC 3.5.3.6). Catalysed by arginine deiminase: SVTN_00430, SVTN_28995.
* L-Arginine <=> L-Citrulline. 2 L-Arginine + 3 Reduced flavodoxin + 4 Oxygen <=> 2 L-Citrulline + 2 Nitric oxide + 3 Oxidized flavodoxin + 4 H2O (R11711, EC 1.14.14.47). Catalysed by nitric-oxide synthase, bacterial: SVTN_35450.
* L-Glutamine => Ammonia. L-Glutamine + H2O <=> L-Glutamate + Ammonia (R00256, EC 3.5.1.2, 6.3.5.5). Catalysed by glutaminase: SVTN_02425; carbamoyl-phosphate synthase large subunit: carB; carbamoyl-phosphate synthase small subunit: SVTN_06775; phosphoribosylformylglycinamidine synthase subunit PurQ / glutaminase: SVTN_19985.
* Urea => Ammonia + HCO3-. Urea + 2 H2O <=> HCO3- + 2 Ammonia (R13420, EC 3.5.1.5). Catalysed by urease subunit alpha: ureC (SVTN_05570), SVTN_26770, SVTN_34550; urease subunit beta: SVTN_05575; urease subunit gamma: ureA (SVTN_05580); urease subunit gamma/beta: SVTN_26765, SVTN_34545.
* 2-Oxoglutarate => L-Glutamate. L-Alanine + 2-Oxoglutarate <=> Pyruvate + L-Glutamate (R00258, EC 2.6.1.2). Catalysed by alanine-synthesizing transaminase: SVTN_09520, SVTN_24245.
* 2-Oxoglutarate => L-Glutamate. L-Aspartate + 2-Oxoglutarate <=> Oxaloacetate + L-Glutamate (R00355, EC 2.6.1.1). Catalysed by aspartate aminotransferase: SVTN_22610; aspartate aminotransferase: SVTN_36360.

## Compounds on the reference map, across all species
CO2; Ammonia; L-Glutamate; 2-Oxoglutarate; L-Aspartate; L-Arginine; L-Glutamine; L-Ornithine; Urea; Fumarate; Carbamoyl phosphate; L-Citrulline; N-Acetylornithine; N-Acetyl-L-glutamate; Urea-1-carboxylate; N-Acetyl-L-glutamate 5-semialdehyde; N-(L-Arginino)succinate; N-Acetyl-L-glutamate 5-phosphate; N-Acetyl-L-citrulline; LysW-L-glutamate; LysW-L-glutamyl 5-phosphate; LysW-L-glutamate 5-semialdehyde; LysW-L-ornithine

## Modules complete in this genome
* Arginine biosynthesis, ornithine => arginine (M00844)
* Ornithine-ammonia cycle (M00978)

## Related pathways
* Citrate cycle (TCA cycle); Pyrimidine metabolism; Alanine, aspartate and glutamate metabolism; Arginine and proline metabolism; D-Amino acid metabolism; Nitrogen metabolism
